MapMan bin: Multi-process regulation > circadian clock system > evening element regulation > transcriptional co-activator (LNK)
Species: Setaria italica
Database: MapMan bin assignment (PLAZA 5.0)
Identifier: 27.1.6.1
Parent bin: Multi-process regulation > circadian clock system > evening element regulation

Genes assigned to this bin (2):
- Seita.5G178100
- Seita.9G380600
